Propanoate degradation in Paenibacillus elgii

Class: Organic acid metabolism. Proteins placed by automatic annotation (unreviewed entries).

Member: methylisocitrate lyase (EC 4.1.3.30). Genes: AV654_17525 (A0A165R6M3)
  (2S,3R)-3-hydroxybutane-1,2,3-tricarboxylate = pyruvate + succinate [RHEA:16809]
